# Acarbose and validamycin biosynthesis - Peribacillus psychrosaccharolyticus
KEGG pathway ppsr00525
Organism: Peribacillus psychrosaccharolyticus (Prokaryotes > Bacteria > Bacilli > Peribacillus)
Genes are placed on KEGG's reference pathway by orthology. The organism may not use every step.
Class: Metabolism > Biosynthesis of other secondary metabolites

Reactions:
* D-Glucose 1-phosphate => dTDP-glucose. dTTP + D-Glucose 1-phosphate <=> Diphosphate + dTDP-glucose (R02328, EC 2.7.7.24). Catalysed by glucose-1-phosphate thymidylyltransferase: rfbA (I6J18_08380).
* dTDP-glucose => dTDP-4-oxo-6-deoxy-D-glucose. dTDP-glucose <=> dTDP-4-oxo-6-deoxy-D-glucose + H2O (R06513, EC 4.2.1.46). Catalysed by dTDP-glucose 4,6-dehydratase: rfbB (I6J18_08395).
